MapMan bin: External stimuli response > toxic compounds > arsenic
Species: Aegilops tauschii
Database: MapMan bin assignment (PLAZA 5.0)
Identifier: 26.7.2
Parent bin: External stimuli response > toxic compounds
Child terms with annotated genes: External stimuli response > toxic compounds > arsenic > arsenate reductase (ACR2) (2); External stimuli response > toxic compounds > arsenic > arsenate reductase (HAC) (6); External stimuli response > toxic compounds > arsenic > glutathione-mediated detoxification (6); External stimuli response > toxic compounds > arsenic > vacuolar sequestration (1)

External stimuli response > toxic compounds > arsenic > arsenate reductase (ACR2) (2):
- AET1Gv20525000
- AET4Gv20858000

External stimuli response > toxic compounds > arsenic > arsenate reductase (HAC) (6):
- AET6Gv20338300
- AET6Gv20014000
- AET6Gv20014700
- AET7Gv21313400
- AET7Gv20382900
- AET6Gv20014600

External stimuli response > toxic compounds > arsenic > glutathione-mediated detoxification (6):
- AET4Gv20515700
- AET4Gv20515800
- AET4Gv20516000
- AET4Gv20823500
- AET7Gv20498400
- AET7Gv21111000

External stimuli response > toxic compounds > arsenic > vacuolar sequestration (1):
AET2Gv21024500
